EMBL GEMs Lactobacillus mixtipabuli IWT30: Glycerophospholipid metabolism
Organism: Lactobacillus mixtipabuli IWT30
92 reactions and 9 genes.
The model file names no subsystems; reactions are grouped by the subsystem or pathway that their identifiers have in BiGG, VMH, KEGG or MetaCyc, so a group may be only a fragment of its pathway.

- 2-Acyl-sn-glycero-3-phosphoethanolamine (n-C16:0) + ATP + Hexadecanoate (n-C16:0) -> AMP + Phosphatidylethanolamine (dihexadecanoyl, n-C16:0) + Diphosphate in the cytosol. 2-acyl-glycerophospho-ethanolamine acyltransferase (n-C16:0) (EC 2.3.1.40), no gene assigned.
- Dodecanoyl-ACP (n-C12:0ACP) + H+ + Phosphate -> Acyl carrier protein + Dodecanoly-phosphate (n-C12:0) in the cytosol. Acyl-(acyl carrier protein):phosphate acyltransferase (C12:0), encoded by WP_089109479.1.
- Dodecanoly-phosphate (n-C12:0) + Glycerol 3-phosphate -> 1-dodecanoyl-sn-glycerol 3-phosphate + H+ + Phosphate in the cytosol. Acyl-phosphate:glycerol-3-phosphate acyltransferase (C12:0), encoded by WP_089109400.1.
- 1-dodecanoyl-sn-glycerol 3-phosphate + Dodecanoyl-ACP (n-C12:0ACP) -> Acyl carrier protein + 1,2-didodecanoyl-sn-glycerol 3-phosphate in the cytosol. 1-tetradecanoyl-sn-glycerol 3-phosphate O-acyltransferase (n-C12:0) (EC 2.3.1.51), no gene assigned.
- CTP + H+ + 1,2-didodecanoyl-sn-glycerol 3-phosphate -> CDP-1,2-didodecanoylglycerol + Diphosphate in the cytosol. CDP-diacylglycerol synthetase (n-C12:0) (EC 2.7.7.41), encoded by WP_089108946.1.
- CDP-1,2-didodecanoylglycerol + L-Serine -> CMP + H+ + Phosphatidylserine (didodecanoyl, n-C12:0) in the cytosol. Phosphatidylserine syntase (n-C12:0) (EC 2.7.8.8), no gene assigned.
- H+ + Phosphatidylserine (didodecanoyl, n-C12:0) -> CO2 + Phosphatidylethanolamine (didodecanoyl, n-C12:0) in the cytosol. Phosphatidylserine decarboxylase (n-C12:0) (EC 4.1.1.65), no gene assigned.
- H2O + 1,2-didodecanoyl-sn-glycerol 3-phosphate -> 1,2-Diacyl-sn-glycerol (didodecanoyl, n-C12:0) + Phosphate in the cytosol. Phosphatidate phosphatase (n-C12:0), no gene assigned.
- 1,2-Diacyl-sn-glycerol (didodecanoyl, n-C12:0) + ATP -> ADP + H+ + 1,2-didodecanoyl-sn-glycerol 3-phosphate in the cytosol. Diacylglycerol kinase (n-C12:0), encoded by WP_089109191.1 or WP_089109353.1.
- H+ + Myristoyl-ACP (n-C14:0ACP) + Phosphate -> Acyl carrier protein + Tetradecanoyl-phosphate (n-C14:0) in the cytosol. Acyl-(acyl carrier protein):phosphate acyltransferase (C14:0), encoded by WP_089109479.1.
- Glycerol 3-phosphate + Tetradecanoyl-phosphate (n-C14:0) -> 1-tetradecanoyl-sn-glycerol 3-phosphate + H+ + Phosphate in the cytosol. Acyl-phosphate:glycerol-3-phosphate acyltransferase (C14:0), encoded by WP_089109400.1.
- 1-tetradecanoyl-sn-glycerol 3-phosphate + Myristoyl-ACP (n-C14:0ACP) -> Acyl carrier protein + 1,2-ditetradecanoyl-sn-glycerol 3-phosphate in the cytosol. 1-tetradecanoyl-sn-glycerol 3-phosphate O-acyltransferase (n-C14:0) (EC 2.3.1.51), no gene assigned.
- CTP + H+ + 1,2-ditetradecanoyl-sn-glycerol 3-phosphate -> CDP-1,2-ditetradecanoylglycerol + Diphosphate in the cytosol. CDP-diacylglycerol synthetase (n-C14:0) (EC 2.7.7.41), encoded by WP_089108946.1.
- CDP-1,2-ditetradecanoylglycerol + Glycerol 3-phosphate -> CMP + H+ + Phosphatidylglycerophosphate (ditetradecanoyl, n-C14:0) in the cytosol. Phosphatidylglycerol synthase (n-C14:0), no gene assigned.
- CDP-1,2-ditetradecanoylglycerol + L-Serine -> CMP + H+ + Phosphatidylserine (ditetradecanoyl, n-C14:0) in the cytosol. Phosphatidylserine syntase (n-C14:0), no gene assigned.
- H+ + Phosphatidylserine (ditetradecanoyl, n-C14:0) -> CO2 + Phosphatidylethanolamine (ditetradecanoyl, n-C14:0) in the cytosol. Phosphatidylserine decarboxylase (n-C14:0), no gene assigned.
- H+ + Phosphate + Cis-tetradec-7-enoyl-[acyl-carrier protein] (n-C14:1) -> Acyl carrier protein + Tetradecanoyl-phosphate (n-C14:1) in the cytosol. Acyl-(acyl carrier protein):phosphate acyltransferase (C14:1), encoded by WP_089109479.1.
- H2O + Tetradecanoyl-phosphate (n-C14:1) -> 2 H+ + Phosphate + Tetradecenoate (n-C14:1) in the cytosol. Acylphosphatase (C14:1), no gene assigned.
- 2-Acyl-sn-glycero-3-phosphoethanolamine (n-C14:1) + ATP + Tetradecenoate (n-C14:1) -> AMP + Phosphatidylethanolamine (ditetradec-7-enoyl, n-C14:1) + Diphosphate in the cytosol. 2-acyl-glycerophospho-ethanolamine acyltransferase (n-C14:1), no gene assigned.
- H+ + Palmitoyl-ACP (n-C16:0ACP) + Phosphate -> Acyl carrier protein + Hexadecanoyl-phosphate (n-C16:0) in the cytosol. Acyl-(acyl carrier protein):phosphate acyltransferase (C16:0), encoded by WP_089109479.1.
- Glycerol 3-phosphate + Hexadecanoyl-phosphate (n-C16:0) -> 1-hexadecanoyl-sn-glycerol 3-phosphate + H+ + Phosphate in the cytosol. Acyl-phosphate:glycerol-3-phosphate acyltransferase (C16:0), encoded by WP_089109400.1.
- 1-hexadecanoyl-sn-glycerol 3-phosphate + Palmitoyl-ACP (n-C16:0ACP) -> Acyl carrier protein + 1,2-dihexadecanoyl-sn-glycerol 3-phosphate in the cytosol. 1-hexadecanoyl-sn-glycerol 3-phosphate O-acyltransferase (n-C16:0) (EC 2.3.1.51), no gene assigned.
- CTP + H+ + 1,2-dihexadecanoyl-sn-glycerol 3-phosphate -> CDP-1,2-dihexadecanoylglycerol + Diphosphate in the cytosol. CDP-diacylglycerol synthetase (n-C16:0) (EC 2.7.7.41), encoded by WP_089108946.1.
- CDP-1,2-dihexadecanoylglycerol + H2O -> CMP + 2 H+ + 1,2-dihexadecanoyl-sn-glycerol 3-phosphate in the cytosol. CDP-Diacylglycerol pyrophostatase (n-C16:0) (EC 3.6.1.26), no gene assigned.
- CDP-1,2-dihexadecanoylglycerol + Myo-Inositol -> CMP + H+ + Phosphatidyl 1D myo inositol in the cytosol. CDPPT160, no gene assigned.
- H+ + Cis-hexadec-9-enoyl-[acyl-carrier protein] (n-C16:1) + Phosphate -> Acyl carrier protein + Hexadecanoyl-phosphate (n-C16:1) in the cytosol. Acyl-(acyl carrier protein):phosphate acyltransferase (C16:1), encoded by WP_089109479.1.
- Glycerol 3-phosphate + Hexadecanoyl-phosphate (n-C16:1) -> 1-hexadec-9-enoyl-sn-glycerol 3-phosphate + H+ + Phosphate in the cytosol. Acyl-phosphate:glycerol-3-phosphate acyltransferase (C16:1), encoded by WP_089109400.1.
- 1-hexadec-9-enoyl-sn-glycerol 3-phosphate + Cis-hexadec-9-enoyl-[acyl-carrier protein] (n-C16:1) -> Acyl carrier protein + 1,2-dihexadec-9-enoyl-sn-glycerol 3-phosphate in the cytosol. 1-hexadec-7-enoyl-sn-glycerol 3-phosphate O-acyltransferase (n-C16:1) (EC 2.3.1.51), no gene assigned.
- CTP + H+ + 1,2-dihexadec-9-enoyl-sn-glycerol 3-phosphate -> CDP-1,2-dihexadec-9-enoylglycerol + Diphosphate in the cytosol. CDP-diacylglycerol synthetase (n-C16:1) (EC 2.7.7.41), encoded by WP_089108946.1.
- CDP-1,2-dihexadec-9-enoylglycerol + H2O -> CMP + 2 H+ + 1,2-dihexadec-9-enoyl-sn-glycerol 3-phosphate in the cytosol. CDP-Diacylglycerol pyrophostatase (n-C16:1) (EC 3.6.1.26), no gene assigned.
- CDP-1,2-dihexadec-9-enoylglycerol + L-Serine -> CMP + H+ + Phosphatidylserine (dihexadec-9-enoyl, n-C16:1) in the cytosol. Phosphatidylserine syntase (n-C16:1) (EC 2.7.8.8), no gene assigned.
- H+ + Phosphatidylserine (dihexadec-9-enoyl, n-C16:1) -> CO2 + Phosphatidylethanolamine (dihexadec-9enoyl, n-C16:1) in the cytosol. Phosphatidylserine decarboxylase (n-C16:1) (EC 4.1.1.65), no gene assigned.
- H+ + Octadecanoyl-ACP (n-C18:0ACP) + Phosphate -> Acyl carrier protein + Octadecanoyl-phosphate (n-C18:0) in the cytosol. Acyl-(acyl carrier protein):phosphate acyltransferase (C18:0), encoded by WP_089109479.1.
- Glycerol 3-phosphate + Octadecanoyl-phosphate (n-C18:0) -> 1-octadecanoyl-sn-glycerol 3-phosphate + H+ + Phosphate in the cytosol. Acyl-phosphate:glycerol-3-phosphate acyltransferase (C18:0), encoded by WP_089109400.1.
- 1-octadecanoyl-sn-glycerol 3-phosphate + Octadecanoyl-ACP (n-C18:0ACP) -> Acyl carrier protein + 1,2-dioctadecanoyl-sn-glycerol 3-phosphate in the cytosol. 1-octadecanoyl-sn-glycerol 3-phosphate O-acyltransferase (n-C18:0) (EC 2.3.1.51), no gene assigned.
- CTP + H+ + 1,2-dioctadecanoyl-sn-glycerol 3-phosphate -> CDP-1,2-dioctadecanoylglycerol + Diphosphate in the cytosol. CDP-diacylglycerol synthetase (n-C18:0) (EC 2.7.7.41), encoded by WP_089108946.1.
- CDP-1,2-dioctadecanoylglycerol + Glycerol 3-phosphate -> CMP + H+ + Phosphatidylglycerophosphate (dioctadecanoyl, n-C18:0) in the cytosol. Phosphatidylglycerol synthase (n-C18:0) (EC 2.7.8.5), no gene assigned.
- CDP-1,2-dioctadecanoylglycerol + L-Serine -> CMP + H+ + Phosphatidylserine (dioctadecanoyl, n-C18:0) in the cytosol. Phosphatidylserine syntase (n-C18:0) (EC 2.7.8.8), no gene assigned.
- H+ + Phosphatidylserine (dioctadecanoyl, n-C18:0) -> CO2 + Phosphatidylethanolamine (dioctadecanoyl, n-C18:0) in the cytosol. Phosphatidylserine decarboxylase (n-C18:0) (EC 4.1.1.65), no gene assigned.
- H+ + Cis-octadec-11-enoyl-[acyl-carrier protein] (n-C18:1) + Phosphate -> Acyl carrier protein + Octadecanoyl-phosphate (n-C18:1) in the cytosol. Acyl-(acyl carrier protein):phosphate acyltransferase (C18:1), encoded by WP_089109479.1.
- Glycerol 3-phosphate + Octadecanoyl-phosphate (n-C18:1) -> 1-octadec-11-enoyl-sn-glycerol 3-phosphate + H+ + Phosphate in the cytosol. Acyl-phosphate:glycerol-3-phosphate acyltransferase (C18:1), encoded by WP_089109400.1.
- 1-octadec-11-enoyl-sn-glycerol 3-phosphate + Cis-octadec-11-enoyl-[acyl-carrier protein] (n-C18:1) -> Acyl carrier protein + 1,2-dioctadec-11-enoyl-sn-glycerol 3-phosphate in the cytosol. 1-octadec-7-enoyl-sn-glycerol 3-phosphate O-acyltransferase (n-C18:1) (EC 2.3.1.51), no gene assigned.
- CTP + H+ + 1,2-dioctadec-11-enoyl-sn-glycerol 3-phosphate -> CDP-1,2-dioctadec-11-enoylglycerol + Diphosphate in the cytosol. CDP-diacylglycerol synthetase (n-C18:1) (EC 2.7.7.41), encoded by WP_089108946.1.
- CDP-1,2-dioctadec-11-enoylglycerol + H2O -> CMP + 2 H+ + 1,2-dioctadec-11-enoyl-sn-glycerol 3-phosphate in the cytosol. CDP-Diacylglycerol pyrophostatase (n-C18:1) (EC 3.6.1.26), no gene assigned.
- Acetol + H+ + NADH -> (R)-Propane-1,2-diol + NAD+ in the cytosol. Aldose reductase (acetol), encoded by WP_089109004.1.
- 1,2-Diacyl-sn-glycerol (ditetradecanoyl, n-C14:0) + ATP -> ADP + H+ + 1,2-ditetradecanoyl-sn-glycerol 3-phosphate in the cytosol. Diacylglycerol kinase (n-C14:0), encoded by WP_089109191.1 or WP_089109353.1.
- 1,2-Diacyl-sn-glycerol (ditetradec-7-enoyl, n-C14:1) + ATP -> ADP + H+ + 1,2-ditetradec-7-enoyl-sn-glycerol 3-phosphate in the cytosol. Diacylglycerol kinase (n-C14:1), encoded by WP_089109191.1.
- 1,2-Diacyl-sn-glycerol (dihexadecanoyl, n-C16:0) + ATP -> ADP + H+ + 1,2-dihexadecanoyl-sn-glycerol 3-phosphate in the cytosol. Diacylglycerol kinase (n-C16:0) (EC 2.7.1.107), encoded by WP_089109191.1 or WP_089109353.1.
- 1,2-Diacyl-sn-glycerol (dihexadec-9-enoyl, n-C16:1) + ATP -> ADP + H+ + 1,2-dihexadec-9-enoyl-sn-glycerol 3-phosphate in the cytosol. Diacylglycerol kinase (n-C16:1), encoded by WP_089109191.1 or WP_089109353.1.
- 1,2-Diacyl-sn-glycerol (dioctadecanoyl, n-C18:0) + ATP -> ADP + H+ + 1,2-dioctadecanoyl-sn-glycerol 3-phosphate in the cytosol. Diacylglycerol kinase (n-C18:0), encoded by WP_089109191.1 or WP_089109353.1.
- 1,2-Diacyl-sn-glycerol (dioctadec-11-enoyl, n-C18:1) + ATP -> ADP + H+ + 1,2-dioctadec-11-enoyl-sn-glycerol 3-phosphate in the cytosol. Diacylglycerol kinase (n-C18:1), encoded by WP_089109191.1 or WP_089109353.1.
- 2-hexadec-9-enoyl-sn-glycerol 3-phosphate + H2O -> Glycerol 3-phosphate + 2 H+ + Hexadecenoate (n-C16:1) in the cytosol. Lysophospholipase L2 (2-acylglycerophosphotidate, n-C16:1), no gene assigned.
- Dodecanoyl-ACP (n-C12:0ACP) + Glycerol 3-phosphate -> 1-dodecanoyl-sn-glycerol 3-phosphate + Acyl carrier protein in the cytosol. Glycerol-3-phosphate acyltransferase (C12:0) (EC 2.3.1.15), encoded by WP_089109479.1.
- Glycerol 3-phosphate + Myristoyl-ACP (n-C14:0ACP) -> 1-tetradecanoyl-sn-glycerol 3-phosphate + Acyl carrier protein in the cytosol. Glycerol-3-phosphate acyltransferase (C14:0) (EC 2.3.1.15), encoded by WP_089109479.1.
- Glycerol 3-phosphate + Palmitoyl-ACP (n-C16:0ACP) -> 1-hexadecanoyl-sn-glycerol 3-phosphate + Acyl carrier protein in the cytosol. Glycerol-3-phosphate acyltransferase (C16:0) (EC 2.3.1.15), encoded by WP_089109400.1 or WP_089109479.1.
- Glycerol 3-phosphate + Cis-hexadec-9-enoyl-[acyl-carrier protein] (n-C16:1) -> 1-hexadec-9-enoyl-sn-glycerol 3-phosphate + Acyl carrier protein in the cytosol. Glycerol-3-phosphate acyltransferase (C16:1) (EC 2.3.1.15), encoded by WP_089109400.1 or WP_089109479.1.
- Glycerol 3-phosphate + Octadecanoyl-ACP (n-C18:0ACP) -> 1-octadecanoyl-sn-glycerol 3-phosphate + Acyl carrier protein in the cytosol. Glycerol-3-phosphate acyltransferase (C18:0) (EC 2.3.1.15), encoded by WP_089109400.1 or WP_089109479.1.
- Glycerol 3-phosphate + Cis-octadec-11-enoyl-[acyl-carrier protein] (n-C18:1) -> 1-octadec-11-enoyl-sn-glycerol 3-phosphate + Acyl carrier protein in the cytosol. Glycerol-3-phosphate acyltransferase (C18:1) (EC 2.3.1.15), encoded by WP_089109400.1 or WP_089109479.1.
- Glycerol 3-phosphate + NAD+ <-> Dihydroxyacetone phosphate + H+ + NADH in the cytosol. Glycerol-3-phosphate dehydrogenase (NAD) (EC 1.1.1.94), encoded by WP_089109573.1.
- 2-octadec-11-enoyl-sn-glycerol 3-phosphate + H2O -> Glycerol 3-phosphate + 2 H+ + Octadecenoate (n-C18:1) in the cytosol. Lysophospholipase L2 (2-acylglycerophosphotidate, n-C18:1), no gene assigned.
- 2-Acyl-sn-glycero-3-phosphoethanolamine (n-C12:0) + H2O -> Dodecanoate (n-C12:0) + Sn-Glycero-3-phosphoethanolamine + H+ in the cytosol. Lysophospholipase L2 (2-acylglycerophosphoethanolamine, n-C12:0), no gene assigned.
- Sn-Glycero-3-phosphoethanolamine + H2O -> Ethanolamine + Glycerol 3-phosphate + H+ in the cytosol. Glycerophosphodiester phosphodiesterase (Glycerophosphoethanolamine) (EC 3.1.4.46), encoded by WP_089109712.1 or WP_089109954.1.
- 2-Acyl-sn-glycero-3-phosphoethanolamine (n-C14:0) + H2O -> Sn-Glycero-3-phosphoethanolamine + H+ + Tetradecanoate (n-C14:0) in the cytosol. Lysophospholipase L2 (2-acylglycerophosphoethanolamine, n-C14:0), no gene assigned.
- 2-Acyl-sn-glycero-3-phosphoethanolamine (n-C16:1) + H2O -> Sn-Glycero-3-phosphoethanolamine + H+ + Hexadecenoate (n-C16:1) in the cytosol. Lysophospholipase L2 (2-acylglycerophosphoethanolamine, n-C16:1), no gene assigned.
- 2-Acyl-sn-glycero-3-phosphoethanolamine (n-C18:0) + H2O -> Sn-Glycero-3-phosphoethanolamine + H+ + Octadecanoate (n-C18:0) in the cytosol. Lysophospholipase L2 (2-acylglycerophosphoethanolamine, n-C18:0) (EC 3.1.1.5), no gene assigned.
- 2-Acyl-sn-glycero-3-phosphoglycerol (n-C14:0) + H2O -> Glycerophosphoglycerol + H+ + Tetradecanoate (n-C14:0) in the cytosol. Lysophospholipase L2 (2-acylglycerophosphoglycerol, n-C14:0), no gene assigned.
- Glycerophosphoglycerol + H2O -> Glycerol + Glycerol 3-phosphate + H+ in the cytosol. Glycerophosphodiester phosphodiesterase (Glycerophosphoglycerol) (EC 3.1.4.46), encoded by WP_089109712.1 or WP_089109954.1.
- 2-Acyl-sn-glycero-3-phosphoglycerol (n-C18:0) + H2O -> Glycerophosphoglycerol + H+ + Octadecanoate (n-C18:0) in the cytosol. Lysophospholipase L2 (2-acylglycerophosphoglycerol, n-C18:0), no gene assigned.
- H2O + 1,2-ditetradecanoyl-sn-glycerol 3-phosphate -> 1,2-Diacyl-sn-glycerol (ditetradecanoyl, n-C14:0) + Phosphate in the periplasm. Phosphatidate phosphatase (periplasmic, n-C14:0), no gene assigned.
- H2O + 1,2-ditetradec-7-enoyl-sn-glycerol 3-phosphate -> 1,2-Diacyl-sn-glycerol (ditetradec-7-enoyl, n-C14:1) + Phosphate in the periplasm. Phosphatidate phosphatase (periplasmic, n-C14:1), no gene assigned.
- H2O + 1,2-dihexadecanoyl-sn-glycerol 3-phosphate -> 1,2-Diacyl-sn-glycerol (dihexadecanoyl, n-C16:0) + Phosphate in the periplasm. Phosphatidate phosphatase (periplasmic, n-C16:0) (EC 3.1.3.4), no gene assigned.
- H2O + 1,2-dihexadec-9-enoyl-sn-glycerol 3-phosphate -> 1,2-Diacyl-sn-glycerol (dihexadec-9-enoyl, n-C16:1) + Phosphate in the periplasm. Phosphatidate phosphatase (periplasmic, n-C16:1), no gene assigned.
- H2O + 1,2-dioctadecanoyl-sn-glycerol 3-phosphate -> 1,2-Diacyl-sn-glycerol (dioctadecanoyl, n-C18:0) + Phosphate in the periplasm. Phosphatidate phosphatase (periplasmic, n-C18:0), no gene assigned.
- H2O + 1,2-dioctadec-11-enoyl-sn-glycerol 3-phosphate -> 1,2-Diacyl-sn-glycerol (dioctadec-11-enoyl, n-C18:1) + Phosphate in the periplasm. Phosphatidate phosphatase (periplasmic, n-C18:1), no gene assigned.
- H2O + Phosphatidylglycerophosphate (ditetradecanoyl, n-C14:0) -> Phosphatidylglycerol (ditetradecanoyl, n-C14:0) + Phosphate in the periplasm. Phosphatidylglycerol phosphate phosphatase (periplasm, n-C14:0), no gene assigned.
- H2O + Phosphatidylglycerol (ditetradecanoyl, n-C14:0) -> 2-Acyl-sn-glycero-3-phosphoglycerol (n-C14:0) + H+ + Tetradecanoate (n-C14:0) in the periplasm. Phospholipase A1 (phosphatidylglycerol, n-C14:0) (periplasm), no gene assigned.
- H2O + Phosphatidylglycerophosphate (dioctadecanoyl, n-C18:0) -> Phosphatidylglycerol (dioctadecanoyl, n-C18:0) + Phosphate in the periplasm. Phosphatidylglycerol phosphate phosphatase (periplasm, n-C18:0) (EC 3.1.3.27), no gene assigned.
- H2O + Phosphatidylglycerol (dioctadecanoyl, n-C18:0) -> 2-Acyl-sn-glycero-3-phosphoglycerol (n-C18:0) + H+ + Octadecanoate (n-C18:0) in the periplasm. Phospholipase A1 (phosphatidylglycerol, n-C18:0) (periplasm), no gene assigned.
- H2O + 1,2-dihexadec-9-enoyl-sn-glycerol 3-phosphate -> 2-hexadec-9-enoyl-sn-glycerol 3-phosphate + Hexadecenoate (n-C16:1) in the periplasm. Phospholipase A1 (phosphatidate, n-C16:1) (periplasm), no gene assigned.
- H2O + 1,2-dioctadec-11-enoyl-sn-glycerol 3-phosphate -> 2-octadec-11-enoyl-sn-glycerol 3-phosphate + Octadecenoate (n-C18:1) in the periplasm. Phospholipase A1 (phosphatidate, n-C18:1) (periplasm), no gene assigned.
- H2O + Phosphatidylethanolamine (didodecanoyl, n-C12:0) -> 2-Acyl-sn-glycero-3-phosphoethanolamine (n-C12:0) + Dodecanoate (n-C12:0) + H+ in the periplasm. Phospholipase A1 (phosphatidylethanolamine, n-C12:0) (periplasm), no gene assigned.
- H2O + Phosphatidylethanolamine (ditetradecanoyl, n-C14:0) -> 2-Acyl-sn-glycero-3-phosphoethanolamine (n-C14:0) + H+ + Tetradecanoate (n-C14:0) in the periplasm. Phospholipase A1 (phosphatidylethanolamine, n-C14:0) (periplasm), no gene assigned.
- H2O + Phosphatidylethanolamine (ditetradec-7-enoyl, n-C14:1) -> 2-Acyl-sn-glycero-3-phosphoethanolamine (n-C14:1) + H+ + Tetradecenoate (n-C14:1) in the periplasm. Phospholipase A1 (phosphatidylethanolamine, n-C14:1) (periplasm), no gene assigned.
- H2O + Phosphatidylethanolamine (dihexadecanoyl, n-C16:0) -> 2-Acyl-sn-glycero-3-phosphoethanolamine (n-C16:0) + H+ + Hexadecanoate (n-C16:0) in the periplasm. Phospholipase A1 (phosphatidylethanolamine, n-C16:0) (periplasm) (EC 3.1.1.32), no gene assigned.
- H2O + Phosphatidylethanolamine (dihexadec-9enoyl, n-C16:1) -> 2-Acyl-sn-glycero-3-phosphoethanolamine (n-C16:1) + H+ + Hexadecenoate (n-C16:1) in the periplasm. Phospholipase A1 (phosphatidylethanolamine, n-C16:1) (periplasm), no gene assigned.
- H2O + Phosphatidylethanolamine (dioctadecanoyl, n-C18:0) -> 2-Acyl-sn-glycero-3-phosphoethanolamine (n-C18:0) + H+ + Octadecanoate (n-C18:0) in the periplasm. Phospholipase A1 (phosphatidylethanolamine, n-C18:0) (periplasm) (EC 3.1.1.32), no gene assigned.
- H2O + 1,2-didodecanoyl-sn-glycerol 3-phosphate -> 1-dodecanoyl-sn-glycerol 3-phosphate + Dodecanoate (n-C12:0) + H+ in the periplasm. Phospholipase A2 (phosphatidate, n-C12:0) (periplasm) (EC 3.1.1.4), no gene assigned.
- 1-dodecanoyl-sn-glycerol 3-phosphate + H2O -> Dodecanoate (n-C12:0) + Glycerol 3-phosphate + H+ in the periplasm. Lysophospholipase L1 (2-acylglycerophosphotidate, n-C12:0) (periplasm) (EC 3.1.1.5), no gene assigned.
- H2O + 1,2-dihexadecanoyl-sn-glycerol 3-phosphate -> 1-hexadecanoyl-sn-glycerol 3-phosphate + H+ + Hexadecanoate (n-C16:0) in the periplasm. Phospholipase A2 (phosphatidate, n-C16:0) (periplasm) (EC 3.1.1.4), no gene assigned.
- 1-hexadecanoyl-sn-glycerol 3-phosphate + H2O -> Glycerol 3-phosphate + H+ + Hexadecanoate (n-C16:0) in the periplasm. Lysophospholipase L1 (2-acylglycerophosphotidate, n-C16:0) (periplasm) (EC 3.1.1.5), no gene assigned.
- H2O + 1,2-dioctadec-11-enoyl-sn-glycerol 3-phosphate -> 1-octadec-11-enoyl-sn-glycerol 3-phosphate + H+ + Octadecenoate (n-C18:1) in the periplasm. Phospholipase A2 (phosphatidate, n-C18:1) (periplasm), no gene assigned.
- 1-octadec-11-enoyl-sn-glycerol 3-phosphate + H2O -> Glycerol 3-phosphate + H+ + Octadecenoate (n-C18:1) in the periplasm. Lysophospholipase L1 (2-acylglycerophosphotidate, n-C18:1) (periplasm), no gene assigned.